Protein processing in endoplasmic reticulum - Luteibacter flocculans
KEGG pathway lfl04141
Organism: Luteibacter flocculans (Prokaryotes > Bacteria > other Gammaproteobacteria > Luteibacter)
Derived from the reference map by orthology, which does not show that the pathway is active here.
Class: Genetic Information Processing > Folding, sorting and degradation

## Genes
  htpG (IM816_05240): molecular chaperone HtpG [K04079]
  IM816_10825: Hsp20/alpha crystallin family protein [K13993]
